Pathway: Mismatch repair - Alkalicella caledoniensis
KEGG pathway acae03430
Organism: Alkalicella caledoniensis (Prokaryotes > Bacteria > Clostridia > Alkalicella)
Projected from a reference pathway through KEGG orthologs, so not all of it need apply to this organism.
Class: Genetic Information Processing > Replication and repair

## Genes
mutS (HYG86_17905): DNA mismatch repair protein MutS [K03555]
HYG86_10310: hypothetical protein [K07456]
HYG86_11105: hypothetical protein [K07456]
HYG86_13475: endonuclease MutS2 [K07456]
mutL (HYG86_17910): DNA mismatch repair endonuclease MutL [K03572]
HYG86_08110: AAA family ATPase [K03657; EC 5.6.2.4]
pcrA (HYG86_11155): DNA helicase PcrA [K03657; EC 5.6.2.4]
HYG86_11930: AAA family ATPase [K03657; EC 5.6.2.4]
HYG86_14665: ATP-dependent helicase [K03657; EC 5.6.2.4]
HYG86_15960: exodeoxyribonuclease VII large subunit [K03601; EC 3.1.11.6]
xseB (HYG86_15965): exodeoxyribonuclease VII small subunit [K03602; EC 3.1.11.6]
recJ (HYG86_13725): single-stranded-DNA-specific exonuclease RecJ [K07462; EC 3.1.-.-]
ssb (HYG86_09240): single-stranded DNA-binding protein [K03111]
ssb (HYG86_09725): single-stranded DNA-binding protein [K03111]
HYG86_13115: DNA polymerase III subunit alpha [K02337; EC 2.7.7.7]
HYG86_17600: PolC-type DNA polymerase III [K03763; EC 2.7.7.7]
dnaN (HYG86_09575): DNA polymerase III subunit beta [K02338; EC 2.7.7.7]
dnaX (HYG86_09450): DNA polymerase III subunit gamma/tau [K02343; EC 2.7.7.7]
holA (HYG86_01750): DNA polymerase III subunit delta [K02340; EC 2.7.7.7]
HYG86_09020: hypothetical protein [K02341; EC 2.7.7.7]
ligA (HYG86_11160): NAD-dependent DNA ligase LigA [K01972; EC 6.5.1.2]
